Carbohydrate-active enzymes of one genome, by CAZy family (locus or protein name [GenBank protein]).
Glycoside Hydrolases (GH) in 29 proteins; GlycosylTransferases (GT) in 32 proteins; Carbohydrate Esterases (CE) in 4 proteins; Carbohydrate-Binding Modules (CBM) in 5 proteins

GH2
  QQG91_07400 [WIV49504.1]
  QQG91_14835 [WIV52452.1]
GH3
  QQG91_12030 [WIV50389.1]
  QQG91_14970 [WIV52479.1]
  QQG91_12025 [WIV50388.1]
  QQG91_06345 [WIV52056.1]
  QQG91_05320 [WIV51861.1]
GH4
  QQG91_05230 [WIV51846.1]
GH13
  QQG91_06100 [WIV52010.1]
  QQG91_08340 [WIV49685.1]
  QQG91_15485 [WIV52383.1]
  QQG91_13830 [WIV50724.1]
GH23
  QQG91_00060 [WIV50869.1]
  QQG91_06930 [WIV52167.1]
  QQG91_00665 [WIV50984.1]
  QQG91_10350 [WIV50069.1]
GH51
  QQG91_03675 [WIV51560.1]
GH102
  QQG91_14210 [WIV50799.1]
GH103
  QQG91_00785 [WIV51008.1]
GH105
  QQG91_01880 [WIV51213.1]
  QQG91_06015 [WIV51994.1]
GH108
  QQG91_05530 [WIV51901.1]
GH188
  QQG91_11160 [WIV50228.1]
GHnc
  QQG91_13375 [WIV50637.1]
  QQG91_07480 [WIV49520.1]
  QQG91_08530 [WIV49723.1]
  QQG91_02170 [WIV51270.1]
GT2
  QQG91_09340 [WIV49874.1]
  QQG91_11325 [WIV50256.1]
  QQG91_12520 [WIV50484.1]
  QQG91_13920 [WIV50742.1]
  QQG91_02815 [WIV51394.1]
  QQG91_14555 [WIV52404.1]
GT4
  QQG91_02945 [WIV51419.1]
  QQG91_13905 [WIV50739.1]
  QQG91_02870 [WIV51404.1]
  QQG91_08645 [WIV49744.1]
  QQG91_03090 [WIV51448.1]
GT5
  QQG91_08260 (GlgA) [WIV49669.1]
GT8
  QQG91_05700 [WIV51934.1]
GT14
  QQG91_13895 [WIV50737.1]
  QQG91_12380 [WIV50456.1]
GT19
  QQG91_06855 (LpxB) [WIV52152.1]
GT21
  QQG91_03525 [WIV51532.1]
GT26
  QQG91_08630 [WIV49741.1]
GT28
  QQG91_04185 [WIV51653.1]
GT30
  QQG91_13525 [WIV50666.1]
GT32
  QQG91_05215 [WIV51843.1]
  QQG91_07945 [WIV49610.1]
GT51
  QQG91_05010 [WIV51805.1]
  QQG91_13760 (MtgA) [WIV50711.1]
  QQG91_00620 [WIV50975.1]
GT81
  QQG91_13515 [WIV50664.1]
GT107+GT107
  QQG91_03780 [WIV51580.1]
GT119
  QQG91_04180 (FtsW) [WIV51652.1]
  QQG91_01820 (RodA) [WIV51207.1]
GTnc
  QQG91_11310 [WIV50253.1]
  QQG91_07950 [WIV49611.1]
  QQG91_07940 [WIV49609.1]
CE4
  QQG91_12545 (PuuE) [WIV50489.1]
CE8
  QQG91_01885 [WIV51214.1]
CE9
  QQG91_03570 [WIV51540.1]
CE11
  QQG91_04225 (LpxC) [WIV51661.1]
CBM48+GH13
  QQG91_08265 (GlgX) [WIV49670.1]
  QQG91_08250 (GlgB) [WIV49667.1]
CBM50
  QQG91_07780 [WIV49577.1]
  QQG91_00490 [WIV50950.1]
CBM50+CBM50
  QQG91_04605 [WIV51732.1]

Name of this entry: Marivivens sp. LCG002.